Organism: Heterocephalus glaber
Source: Rat Genome Database Pathway Ontology annotations
Evidence codes: ISO sequence orthology

Genes annotated directly: ISO from SMPDB (18):
- Ptgis (prostaglandin I2 synthase)
- Tbxas1 (thromboxane A synthase 1)
- Ltc4s (leukotriene C4 synthase)
- Ptgs2 (prostaglandin-endoperoxide synthase 2)
- Alox12b (arachidonate 12-lipoxygenase, 12R type)
- Prxl2b (peroxiredoxin like 2B)
- Lta4h (leukotriene A4 hydrolase)
- Cyp2u1 (cytochrome P450 family 2 subfamily U member 1)
- Alox12 (arachidonate 12-lipoxygenase, 12S type)
- Ptgs1 (prostaglandin-endoperoxide synthase 1)
- Ptgds (prostaglandin D2 synthase)
- Alox5 (arachidonate 5-lipoxygenase)
- Gpx1 (glutathione peroxidase 1)
- Jmjd7 (jumonji domain containing 7)
- Ggt1 (gamma-glutamyltransferase 1)
- Ptges (prostaglandin E synthase)
- Cyp2e1 (cytochrome P450 family 2 subfamily E member 1)
- Ephx2 (epoxide hydrolase 2)

Pathway: diflunisal pharmacodynamics pathway
The pathway of diflunisal-target interaction and of the biochemical or physiological responses to drug. Diflunisal is an inhibitor of cyclooxygenase enzymes used in the treatment of pain and inflammation. Genetic variations can cause differences in the response of the organism to the drug.
Identifier: PW:0002081
Parent terms: is a diflunisal drug pathway
